Organism: Homo sapiens

Components:
1. HNRNPA2B1 (Heterogeneous nuclear ribonucleoproteins A2/B1, UniProt P22626)
2. HNRNPD (Heterogeneous nuclear ribonucleoprotein D0, UniProt Q14103)

hu.MAP: huMAP3_03882.1
Evidence: machine learning method evidence used in automatic assertion (ECO:0008004)

Complex: Predicted complex HNRNPA2B1-HNRNPD
Complex Portal accession: CPX-24261